Response to salinity

Organism: Triticum timopheevii subsp. timopheevii
Source: Plant Reactome R-TTI-9638808

Inferred computationally, by protein orthology, from the curated rice pathway; names of forms and residue numbers follow that pathway's proteins.

Part of: Responses to stimuli: abiotic stimuli and stresses
Sub-pathways:
- Abscisic acid (ABA) mediated signaling
- TF network involved in salinity response

Members (sub-pathways included) (65): Tritim_EIv0.3_0052060, Tritim_EIv0.3_0061380, Tritim_EIv0.3_0063510, Tritim_EIv0.3_0070640, Tritim_EIv0.3_0080240, Tritim_EIv0.3_0136060, Tritim_EIv0.3_0144080, Tritim_EIv0.3_0146870, Tritim_EIv0.3_0155150, Tritim_EIv0.3_0164770, Tritim_EIv0.3_0254590, Tritim_EIv0.3_0260250, Tritim_EIv0.3_0262030, Tritim_EIv0.3_0276020, Tritim_EIv0.3_0287430, Tritim_EIv0.3_0294400, Tritim_EIv0.3_0386810, Tritim_EIv0.3_0392340, Tritim_EIv0.3_0394080, Tritim_EIv0.3_0408480, Tritim_EIv0.3_0420120, Tritim_EIv0.3_0428770, Tritim_EIv0.3_0474250, Tritim_EIv0.3_0521730, Tritim_EIv0.3_0530930, Tritim_EIv0.3_0530940, Tritim_EIv0.3_0532890, Tritim_EIv0.3_0536200, Tritim_EIv0.3_0536260, Tritim_EIv0.3_0536270, Tritim_EIv0.3_0536280, Tritim_EIv0.3_0542270, Tritim_EIv0.3_0624360, Tritim_EIv0.3_0633560, Tritim_EIv0.3_0633590, Tritim_EIv0.3_0636150, Tritim_EIv0.3_0638730, Tritim_EIv0.3_0638740, Tritim_EIv0.3_0638770, Tritim_EIv0.3_0638790, Tritim_EIv0.3_0638830, Tritim_EIv0.3_0638850, Tritim_EIv0.3_0638880, Tritim_EIv0.3_0645560, Tritim_EIv0.3_0680650, Tritim_EIv0.3_0731290, Tritim_EIv0.3_0736210, Tritim_EIv0.3_0738920, Tritim_EIv0.3_0754910, Tritim_EIv0.3_0754920, Tritim_EIv0.3_0810880, Tritim_EIv0.3_0866590, Tritim_EIv0.3_0871250, Tritim_EIv0.3_0873720, Tritim_EIv0.3_0892950, Tritim_EIv0.3_0892980, Tritim_EIv0.3_0929920, Tritim_EIv0.3_0949580, Tritim_EIv0.3_0982890, Tritim_EIv0.3_1053270, Tritim_EIv0.3_1106610, Tritim_EIv0.3_1193880, Tritim_EIv0.3_1302870, Tritim_EIv0.3_1475630, Tritim_EIv0.3_1615680